EMBL GEMs Alicyclobacillus vulcanalis DSM 16176: Nucleotide Metabolism
Organism: Alicyclobacillus vulcanalis DSM 16176
4 reactions and 4 genes.
The model file names no subsystems; reactions are grouped by the subsystem or pathway that their identifiers have in BiGG, VMH, KEGG or MetaCyc, so a group may be only a fragment of its pathway.

1. Adenylate kinase (Inorganic triphosphate) (ADK2), EC 2.7.4.3
   AMP + Inorganic triphosphate <=> ADP + Diphosphate  (cytosol)
   Genes: WP_076345944.1

2. CMP deaminase (CMPDAi), EC 3.5.4.12
   CMP + H+ + H2O => Ammonium + UMP  (cytosol)
   Genes: WP_076346772.1

3. CTP synthase  NH3 (CTPS1), EC 6.3.4.2
   ATP + Ammonium + UTP => ADP + CTP + 2 H+ + Phosphate  (cytosol)
   Genes: WP_076345655.1

4. 5-Methylcytosine aminohydrolase (MCSNAH), EC 3.5.4.1
   H+ + H2O + 5-Methylcytosine <=> Ammonium + Thymine  (cytosol)
   Genes: WP_076346622.1